Protein lipoylation via endogenous pathway in Anas platyrhynchos platyrhynchos

Class: Protein modification. Proteins placed by automatic annotation (unreviewed entries).

Sub-pathway: protein N(6)-(lipoyl)lysine from octanoyl-[acyl-carrier-protein]
Step 2 of 2: lipoyl synthase (EC 2.8.1.8). Genes: LIAS (U3IWP7)
  [[Fe-S] cluster scaffold protein carrying a second [4Fe-4S](2+) cluster] + N(6)-octanoyl-L-lysyl-[protein] + 2 oxidized [2Fe-2S]-[ferredoxin] + 2 S-adenosyl-L-methionine + 4 H(+) = [[Fe-S] cluster scaffold protein] + N(6)-[(R)-dihydrolipoyl]-L-lysyl-[protein] + 4 Fe(3+) + 2 hydrogen sulfide + 2 5'-deoxyadenosine + 2 L-methionine + 2 reduced [2Fe-2S]-[ferredoxin] [RHEA:16585]
